Heme O biosynthesis in Lichenicoccus roseus

Class: Porphyrin-containing compound metabolism. Proteins placed by automatic annotation (unreviewed entries).

Sub-pathway: heme O from protoheme
Step 1 of 1: heme o synthase (EC 2.5.1.141). Genes: ctaB (FE263_00400, A0A5R9J811)
  heme b + (2E,6E)-farnesyl diphosphate + H2O = Fe(II)-heme o + diphosphate [RHEA:28070]
